Siroheme biosynthesis in Meira miltonrushii

Class: Porphyrin-containing compound metabolism. Proteins placed by automatic annotation (unreviewed entries).

Sub-pathway: sirohydrochlorin from precorrin-2
Step 1 of 1: precorrin-2 dehydrogenase (EC 1.3.1.76). Genes: FA14DRAFT_71374 (A0A316VA22)
  precorrin-2 + NAD(+) = sirohydrochlorin + NADH + 2 H(+) [RHEA:15613]
